(R)-pantothenate biosynthesis in Pedobacter rhizosphaerae

Class: Cofactor biosynthesis. Proteins placed by automatic annotation (unreviewed entries).

Sub-pathway: (R)-pantoate from 3-methyl-2-oxobutanoate
Step 1 of 2: 3-methyl-2-oxobutanoate hydroxymethyltransferase (EC 2.1.2.11). Genes: panB (SAMN04488023_107148, A0A1H9NB80)
  (6R)-5,10-methylene-5,6,7,8-tetrahydrofolate + 3-methyl-2-oxobutanoate + H2O = 2-dehydropantoate + (6S)-5,6,7,8-tetrahydrofolate [RHEA:11824]

Sub-pathway: beta-alanine from L-aspartate
Step 1 of 1: aspartate 1-decarboxylase (EC 4.1.1.11). Genes: panD (SAMN04488023_13741, A0A1H9V5L6)
  L-aspartate + H(+) = beta-alanine + CO2 [RHEA:19497]

Sub-pathway: (R)-pantothenate from (R)-pantoate and beta-alanine
Step 1 of 1: pantoate--beta-alanine ligase (AMP-forming) (EC 6.3.2.1). Genes: panC (SAMN04488023_16310, A0A1H9W9G2)
  (R)-pantoate + beta-alanine + ATP = (R)-pantothenate + AMP + diphosphate + H(+) [RHEA:10912]
